RNA biosynthesis > RNA polymerase II-dependent transcription > transcription termination
Glycine max, MapMan bin assignment (MapMan store resource 533)

Identifier: 15.3.6
Parent bin: RNA biosynthesis > RNA polymerase II-dependent transcription
Child terms with annotated genes: RNA biosynthesis > RNA polymerase II-dependent transcription > transcription termination > helicase (SEN1) (1); RNA biosynthesis > RNA polymerase II-dependent transcription > transcription termination > R-loop removal (17)

RNA biosynthesis > RNA polymerase II-dependent transcription > transcription termination > helicase (SEN1) (1):
LOC102663671

RNA biosynthesis > RNA polymerase II-dependent transcription > transcription termination > R-loop removal (17):
glyma.03g163800, glyma.19g165100, LOC100305539, LOC100305743, LOC100305998, LOC100527358, LOC100527472, LOC100779114, LOC100790121, LOC100791768, LOC100791807, LOC100795108, LOC100796237, LOC100799167, LOC100800712, LOC100809644, LOC100816274
